MapMan bin: Nucleotide metabolism
Species: Triticum dicoccoides
Database: MapMan bin assignment (PLAZA 5.0)
Identifier: 6
Child terms with annotated genes: Nucleotide metabolism > purines (127); Nucleotide metabolism > pyrimidines (61); Nucleotide metabolism > deoxynucleotides (28)

Nucleotide metabolism > purines (127):
- LOC119287564 (guanosine deaminase-like)
- LOC119307245 (GMP synthase [glutamine-hydrolyzing]-like)
- LOC119340187 (probable AMP deaminase)
- TRIDC6BG015350
- TRIDC3BG073280
- LOC119364126 (probable phosphoribosylformylglycinamidine synthase, chloroplastic/mitochondrial)
- TRIDC2AG076550
- LOC119320031 (probable uridine nucleosidase 2)
- TRIDC6AG005610
- LOC119275372 (phosphoribosylaminoimidazole carboxylase, chloroplastic-like)
- TRIDC2AG026860
- TRIDC3AG038360
- LOC119288831 (probable phosphoribosylformylglycinamidine synthase, chloroplastic/mitochondrial)
- TRIDC5BG012100
- TRIDC4AG054380
- TRIDC4BG034650
- TRIDC5AG070710
- TRIDC2AG051920
- TRIDC7BG016190
- TRIDC4AG014250
- LOC119286666 (adenine/guanine permease AZG2-like)
- TRIDC5BG076540
- LOC119289472 (guanosine deaminase-like)
- TRIDC5AG060290
- LOC119354993 (probable phosphoribosylformylglycinamidine synthase, chloroplastic/mitochondrial)
- TRIDC5BG004270
- TRIDC7BG060950
- LOC119331431 (phosphoribosylglycinamide formyltransferase, chloroplastic-like)
- TRIDC1BG070340
- TRIDC4BG049750
- TRIDC1AG053030
- LOC119367633 (equilibrative nucleotide transporter 3-like)
- LOC119340737 (phosphoribosylglycinamide formyltransferase, chloroplastic-like)
- LOC119277699 (uricase-like)
- TRIDC5AG015450
- TRIDC1BG051090
- TRIDC5AG010350
- TRIDC1AG062010
- LOC119354165 (equilibrative nucleotide transporter 3-like)
- LOC119305204 (phosphoribosylformylglycinamidine cyclo-ligase, chloroplastic/mitochondrial-like)
- TRIDC5AG059230
- TRIDC1AG033830
- TRIDC2BG086410
- TRIDC5AG038690
- LOC119312034 (inosine-5'-monophosphate dehydrogenase-like)
- TRIDC1AG038240
- LOC119347854 (bifunctional purine biosynthesis protein PurH-like)
- LOC119317175 (adenosine kinase 2-like)
- LOC119345200 (amidophosphoribosyltransferase, chloroplastic-like)
- TRIDC3AG017010
- TRIDC2BG083750
- LOC119324320 (GMP synthase [glutamine-hydrolyzing]-like)
- LOC119306682 (guanosine deaminase-like)
- LOC119291781 (phosphoribosylamine--glycine ligase-like)
- LOC119307931 (guanylate kinase 1-like)
- LOC119290746 (uric acid degradation bifunctional protein TTL-like)
- TRIDC1AG038200
- TRIDC3BG014360
- TRIDC6AG011290
- TRIDC2BG055260
- TRIDC1BG060630
- TRIDC1AG027830
- LOC119363347 (equilibrative nucleotide transporter 3-like)
- TRIDC5AG008890
- TRIDC1BG034230
- LOC119328834 (adenylate kinase, chloroplastic-like)
- TRIDC1AG061400
- TRIDC7AG044030
- TRIDC1AG013260
- LOC119353461 (N6-mAMP deaminase-like)
- LOC119307523 (ureidoglycolate hydrolase-like)
- TRIDC4BG054580
- LOC119285489 (adenylosuccinate lyase-like)
- LOC119315112 (probable apyrase 6)
- TRIDC1BG071100
- LOC119269687 (uricase-like)
- LOC119336181 (probable uridine nucleosidase 1)
- TRIDC7BG045970
- TRIDC5BG063450
- TRIDC6BG058590
- TRIDC7AG067080
- LOC119270288 (bifunctional purine biosynthesis protein PurH-like)
- LOC119362227 (probable AMP deaminase)
- TRIDC3BG061590
- TRIDC4BG023890
- LOC119321209 (probable phosphoribosylformylglycinamidine synthase, chloroplastic/mitochondrial)
- TRIDC1AG038050
- LOC119349219 (probable phosphoribosylformylglycinamidine synthase, chloroplastic/mitochondrial)
- LOC119267067 (probable uridine nucleosidase 2)
- LOC119362410 (adenine/guanine permease AZG1-like)
- TRIDC6BG010820
- TRIDC4BG011810
- LOC119341685 (phosphoribosylamine--glycine ligase-like)
- LOC119343308 (uncharacterized LOC119343308)
- TRIDC1BG043090
- TRIDC5BG076030
- LOC119307184 (uncharacterized LOC119307184)
- TRIDC3AG054960
- TRIDC4BG034150
- TRIDC7BG037030
- TRIDC6BG019260
- LOC119299328 (ureidoglycolate hydrolase)
- LOC119302320 (adenylate kinase 3-like)
- TRIDC1AG043110
- LOC119362240 (probable uridine nucleosidase 2)
- TRIDC7BG035390
- LOC119287642 (phosphoribosylamine--glycine ligase-like)
- LOC119317107 (adenine phosphoribosyltransferase 2-like)
- LOC119280605 (amidophosphoribosyltransferase, chloroplastic-like)
- TRIDC1BG010200
- TRIDC2AG078360
- LOC119323383 (adenine phosphoribosyltransferase 1-like)
- LOC119308067 (adenylate kinase 3-like)
- LOC119324822 (adenosine kinase 2)
- LOC119278909 (uncharacterized LOC119278909)
- TRIDC7AG053270
- LOC119360871 (probable (S)-ureidoglycine aminohydrolase)
- TRIDC5BG040800
- TRIDC4AG001800
- LOC119268854 (probable phosphoribosylformylglycinamidine synthase, chloroplastic/mitochondrial)
- TRIDC6AG010290
- TRIDC4AG017660
- TRIDC2AG009610
- LOC119362602 (N6-mAMP deaminase-like)
- LOC119354617 (probable (S)-ureidoglycine aminohydrolase)
- TRIDC1BG043080
- LOC119294741 (adenylosuccinate synthetase 2, chloroplastic)

Nucleotide metabolism > pyrimidines (61):
LOC119269328 LOC119301035 LOC119283776 LOC119268657 TRIDC3AG035410 LOC119349652 LOC119277328 LOC119270509 TRIDC2AG003870 LOC119276819 LOC119333776 LOC119308170 TRIDC5AG042810 LOC119291657 TRIDC1BG047870 LOC119361870 TRIDC4AG019180 TRIDC7AG033600 TRIDC4AG001020 TRIDC3BG083940 LOC119271355 TRIDC2BG085370 LOC119310993 LOC119302184 LOC119269757
LOC119307829 LOC119286456 LOC119317803 LOC119276423 LOC119328502 TRIDC5AG013740 LOC119268225 LOC119308552 LOC119353737 LOC119276550 TRIDC1BG072120 LOC119281050 LOC119268863 LOC119311668 LOC119296203 TRIDC1BG050240 LOC119322547 LOC119295315 LOC119293003 LOC119337040 LOC119300773 TRIDC1AG062820 LOC119276119 LOC119278655 TRIDC1AG042000
TRIDC4BG049530 LOC119310990 LOC119362915 TRIDC7BG024810 TRIDC3AG072820 TRIDC4AG002140 TRIDC3AG033340 TRIDC3BG037720 LOC119357099 TRIDC5AG054370 TRIDC3AG069590

Nucleotide metabolism > deoxynucleotides (28):
LOC119336449, LOC119362793, TRIDC1AG032790, TRIDC1AG065170, TRIDC1BG074420, LOC119356870, LOC119300254, LOC119366109, TRIDC1AG055320, LOC119318408, TRIDC4BG015850, TRIDC4AG034000, LOC119269108, LOC119323951, TRIDC3AG002800, TRIDC1BG045570, LOC119307855, TRIDC1BG063420, TRIDC3BG061620, TRIDC3BG000840, LOC119336372, TRIDC1AG040110, TRIDC1BG052930, TRIDC1AG058070, TRIDC3AG055020,
LOC119353627, LOC119328482, LOC119277097
